superpathway of cytosolic glycolysis (plants), pyruvate dehydrogenase and TCA cycle

Organism: Cicer arietinum ICC4958
Source: Carietinum_icc4958Cyc enzyme list, placed on PMN pathways by enzyme name (computationally predicted pathway/genome database)

Identifier: PWY-5464
Pathway class: Generation of Precursor Metabolites and Energy
Sub-pathways: TCA cycle II (plants and fungi); glycolysis IV (plant cytosol); pyruvate decarboxylation to acetyl CoA
Linked pathways: β-D-fructofuranose 6-phosphate -> sucrose degradation III (sucrose invertase)
Expected taxonomic range: Viridiplantae
Evidence in the reference record: author statement, experimental
References: PMID 16798850

Summary (from the reference record of this pathway):
The glycolysis pathway represented here is also known as the 'Embden-Meyerhof-Parnas pathway'. First identified in yeast cells and mammalian tissue, it is now also seen as the 'central' metabolic pathway in plants, and can be found, if at least in part, in all organisms. Glycolysis has evolved as a catabolic anaerobic pathway that fulfills two essential functions: i) it oxidizes hexoses to generate ATP, reductants and pyruvate, and ii) it is an amphibolic pathway (pathway that involves both catabolism and anabolism) because it can reversibly produce hexoses from various low-molecular weight molecules. The ultimate purpose of the pathway is to convert carbon in its reduced form in storage carbohydrates (e.g. glycogen, starch and simpler carbohydrates such as sucrose, D-glucose and D-galactose). In plants, glycolysis is the predominant pathway fueling respiration (see TCA cycle) because, unlike animal mitochondria, plant mitochondria rarely respire fatty acids. In plants, this pathway occurs in two different subcellular locations: the cytosol and plastids, which are the sites of sucrose degradation III and starch degradation II, respectively. Whereas the plastidic glycolysis pathway (see glycolysis I) is identical to the conventional microbial glycolysis, the cytosolic pathway (i.e. this pathway) is slightly modified. These pathways can interact with one another though the action of highly selective transporters present in the inner plastid envelope. In chloroplasts in the dark, as well as in plastids of non-photosynthetic tissues, the primary function of glycolysis I is the degradation of starch to generate carbon skeletons, reductants and ATP for anabolic pathways such as that of fatty acid biosynthesis initiation I via acetyl-CoA biosynthesis (from pyruvate). In the cytosol, the same products are generated from the degradation of sucrose. The pathway starts with β-D-glucose-6-phosphate, which is made available from a variety of sources (in the plant plastids, it results from starch degradation II). The first committed step of glycolysis is the reversible conversion of β-D-glucose-6-phosphate into D-fructose-6-phosphate by an hexose phosphate isomerase, which changes the pyranose configuration of glucose into the furanose configuration of fructose. The second step is catalyzed by a phosphofructokinase in the presence of ATP; this step is irreversible (in the cytosol of plants, see sucrose degradation III, an alternative enzyme uses diphosphate instead of ATP). The third step is catalyzed by an aldolase which cleaves fructose-1,6-bisphosphate into interconvertable (they are keto-enol tautomers) two three-carbon fragments: D-glyceraldehyde-3-phosphate and dihydroxyacetone phosphate. The interconversion of these tautomers is facilitated by a triose phosphate isomerase. The following reaction, which adds one phosphate residue to D-glyceraldehyde-3-phosphate to form 1,3-bisphospho-D-glycerate, is freely reversible and requires NAD+ and phosphate. The next step releases one molecule of ATP during the conversion of 1,3-bisphospho-D-glycerate into 3-phospho-D-glycerate by a Mg2+-dependent glyceraldehyde-3-phosphate kinase. The next step requires little energy change and leads to the reversible transfer of a phosphate group from the 3- to the 2-hydroxyl group of glycerate, leading to the formation of 2-phospho-D-glycerate. The removal of a molecule of water by an enolase in the presence of Mg2+ converts 2-phospho-D-glycerate into phosphoenolpyruvate. The final step of glycolysis involves the ketolization of phosphoenolpyruvate to pyruvate by a pyruvate kinase, leading to the release of a molecule of ATP. In the cytosol, there are two alternative reactions to the plastidic pathway: EC 2.7.1.90 and EC 1.2.1.9. The former represents an alternative to EC 2.7.1.11; this reaction utilizes diphosphate rather than ATP to convert D-fructose-6-phosphate to fructose-1,6-bisphosphate. The plant cytosol lacks soluble inorganic alkaline pyrophosphatases (PPiases) and, consequently, contains higher concentrations of diphosphate (up to 0.3 mM ). It has been proposed that the utilization of pyrophosphate rather than that of ATP in glycolysis is favored under nutritional Pi deprivation or oxygen deficiency [PMID 15012287]. The latter reaction, EC 1.2.1.9, provides a bypass between D-glyceraldehyde-3-phosphate and 3-phospho-D-glycerate, which allows for their conversion without phosphorylation by a non-phosphorylating glyceraldehyde 3-P dehydrogenase [PMID 15012287, 16927206]. This reaction produces NADPH but not ATP. The overall process, which requires the initial investment of one molecule of ATP to produce fructose-1,6-bisphosphate, yields four molecules of ATP and two molecules of NADH for every molecule of hexose fed to the system. The fate of the final product of glycolysis, pyruvate, depends on the state of the oxygen supply and can be consumed, for example, by the TCA cycle via the formation acetyl-CoA in aerobic conditions, or degraded to ethanol or lactate under anaerobic conditions (see sucrose degradation to ethanol and lactate (anaerobic)).

Reactions in order:
[glycolysis IV (plant cytosol)]
1. ATP + β-D-fructofuranose 6-phosphate => H+ + ADP + β-D-fructofuranose 1,6-bisphosphate (EC 2.7.1.11; 6PFRUCTPHOS-RXN)
   enzyme: 6-phosphofructokinase, encoded by Ca_23249, Ca_00229, Ca_15012, Ca_26045, Ca_07964, Ca_07978, Ca_07979, Ca_15657, Ca_09966, Ca_29588, Ca_21848, Ca_22978
2. β-D-fructofuranose 6-phosphate + diphosphate => H+ + phosphate + β-D-fructofuranose 1,6-bisphosphate (EC 2.7.1.90; 2.7.1.90-RXN)
   enzyme: diphosphate:fructose-6-phosphate 1-phosphotransferase, encoded by Ca_02254, Ca_28574, Ca_10962, Ca_22004
3. β-D-fructofuranose 1,6-bisphosphate <=> glycerone phosphate + D-glyceraldehyde 3-phosphate (EC 4.1.2.13; F16ALDOLASE-RXN)
   enzyme: fructose-bisphosphate aldolase, encoded by Ca_23622, Ca_23728, Ca_07829, Ca_03156, Ca_10620, Ca_18089, Ca_11335, Ca_18828, Ca_18829
   follows step 1
4. glycerone phosphate <=> D-glyceraldehyde 3-phosphate (EC 5.3.1.1; TRIOSEPISOMERIZATION-RXN)
   enzyme: triose-phosphate isomerase, encoded by Ca_00457, Ca_00655, Ca_27131, Ca_02905, Ca_30181
5. D-glyceraldehyde 3-phosphate + phosphate + NAD+ <=> H+ + 3-phospho-D-glyceroyl phosphate + NADH (EC 1.2.1.12; GAPOXNPHOSPHN-RXN)
   enzyme: glyceraldehyde-3-phosphate dehydrogenase, encoded by Ca_13506, Ca_13734, Ca_06798, Ca_14508, Ca_01087, Ca_04728, Ca_18113
   follows step 3
6. 3-phospho-D-glyceroyl phosphate + ADP <=> 3-phospho-D-glycerate + ATP (EC 2.7.2.3; PHOSGLYPHOS-RXN)
   enzyme: phosphoglycerate kinase, encoded by Ca_23714, Ca_20039, Ca_01166, Ca_01167, Ca_29382, Ca_29747, Ca_04691, Ca_05157
7. D-glyceraldehyde 3-phosphate + NADP+ + H2O => 2 H+ + 3-phospho-D-glycerate + NADPH (EC 1.2.1.9; 1.2.1.9-RXN)
   enzyme: NADP-dependent glyceraldehyde-3-phosphate dehydrogenase, encoded by Ca_21825
   follows step 4
8. 3-phospho-D-glycerate <=> 2-phospho-D-glycerate (EC 5.4.2.12; 3PGAREARR-RXN)
   enzyme: 2,3-bisphosphoglycerate-independent phosphoglycerate mutase, encoded by Ca_05768, Ca_06302
   follows step 6
9. 2-phospho-D-glycerate <=> phosphoenolpyruvate + H2O (EC 4.2.1.11; 2PGADEHYDRAT-RXN)
   enzyme: enolase, encoded by Ca_24284, Ca_07823, Ca_03164, Ca_22388
10. H+ + phosphoenolpyruvate + ADP => pyruvate + ATP (EC 2.7.1.40; PEPDEPHOS-RXN)
   enzyme: pyruvate kinase, encoded by Ca_24673, Ca_07815, Ca_07909, Ca_08651, Ca_16945, Ca_16946, Ca_09539, Ca_10138, Ca_10546, Ca_11051, Ca_04989, Ca_11766, Ca_22696
[pyruvate decarboxylation to acetyl CoA]
11. coenzyme A + a [pyruvate dehydrogenase E2 protein] N6-S-acetyldihydrolipoyl-L-lysine => acetyl-CoA + a [pyruvate dehydrogenase E2 protein] N6-dihydrolipoyl-L-lysine (EC 2.3.1.12; RXN0-1133)
   enzyme: lipoate acetyltransferase, encoded by Ca_19111, Ca_23796, Ca_26401, Ca_03533, Ca_09538, Ca_10103, Ca_11854
   follows step 13
12. a [pyruvate dehydrogenase E2 protein] N6-dihydrolipoyl-L-lysine + NAD+ => a [pyruvate dehydrogenase E2 protein] N6-lipoyl-L-lysine + NADH + H+ (EC 1.8.1.4; RXN0-1132)
   enzyme: dihydrolipoamide dehydrogenase, encoded by Ca_19515, Ca_19567, Ca_28077, Ca_18120, Ca_21911, Ca_12041
13. pyruvate + a [pyruvate dehydrogenase E2 protein] N6-lipoyl-L-lysine + H+ => a [pyruvate dehydrogenase E2 protein] N6-S-acetyldihydrolipoyl-L-lysine + CO2 (EC 1.2.4.1; RXN0-1134)
   enzyme: pyruvate:[dihydrolipoyllysine-residue acetyltransferase]-lipoyllysine 2-oxidoreductase, encoded by Ca_19213, Ca_19738, Ca_20065, Ca_07092, Ca_16124, Ca_03321, Ca_03369, Ca_04453
[TCA cycle II (plants and fungi)]
14. fumarate + H2O <=> (S)-malate (EC 4.2.1.2; FUMHYDR-RXN)
   enzyme: fumarase C, encoded by Ca_09905
   follows step 22
15. (S)-malate + NAD+ <=> oxaloacetate + NADH + H+ (EC 1.1.1.37; MALATE-DEH-RXN)
   enzyme: malate dehydrogenase, encoded by Ca_19177, Ca_19613, Ca_24182, Ca_24191, Ca_00220, Ca_14705, Ca_15638, Ca_16096, Ca_08633, Ca_28616, Ca_16588, Ca_20369, Ca_10012, Ca_21422, Ca_11639, Ca_22715, Ca_22716, Ca_19026
16. acetyl-CoA + H2O + oxaloacetate => citrate + coenzyme A + H+ (EC 2.3.3.3, 2.3.3.16, 2.3.3.1; CITSYN-RXN)
   enzyme: citrate synthase, encoded by Ca_24086, Ca_24814, Ca_01605, Ca_29533, Ca_12502
17. citrate <=> cis-aconitate + H2O (EC 4.2.1.3; ACONITATEDEHYDR-RXN)
   enzyme: aconitase, encoded by Ca_23437, Ca_00707, Ca_28934, Ca_17969
18. cis-aconitate + H2O <=> D-threo-isocitrate (EC 4.2.1.3; ACONITATEHYDR-RXN)
   enzyme: aconitase, encoded by Ca_23437, Ca_00707, Ca_28934, Ca_17969
19. NAD+ + D-threo-isocitrate => 2-oxoglutarate + NADH + CO2 (EC 1.1.1.286, 1.1.1.41; ISOCITRATE-DEHYDROGENASE-NAD+-RXN)
   enzyme: isocitrate dehydrogenase, encoded by Ca_23376, Ca_25504, Ca_14905, Ca_26952, Ca_28568, Ca_03479, Ca_28984, Ca_10858, Ca_04939
20. 2-oxoglutarate + coenzyme A + NAD+ => succinyl-CoA + CO2 + NADH (EC 1.2.1.105; 2OXOGLUTARATEDEH-RXN)
   no enzyme is linked to this step in the database
21. succinyl-CoA + ADP + phosphate <=> succinate + coenzyme A + ATP (EC 6.2.1.5; SUCCCOASYN-RXN)
   enzyme: succinyl-CoA synthetase, encoded by Ca_24244, Ca_08964, Ca_28719
22. an electron-transfer quinone + succinate [in] <=> an electron-transfer quinol + fumarate [in] (EC 1.3.5.1; RXN-14971; location: inner membrane (sensu Gram-negative Bacteria))
   enzyme: succinate dehydrogenase, encoded by Ca_25037, Ca_15203, Ca_08857, Ca_16906, Ca_20679, Ca_20694, Ca_17968, Ca_05370

Genes (134): Ca_23249, Ca_00229, Ca_15012, Ca_26045, Ca_07964, Ca_07978, Ca_07979, Ca_15657, Ca_09966, Ca_29588, Ca_21848, Ca_22978, Ca_02254, Ca_28574, Ca_10962, Ca_22004, Ca_23622, Ca_23728, Ca_07829, Ca_03156, Ca_10620, Ca_18089, Ca_11335, Ca_18828, Ca_18829, Ca_00457, Ca_00655, Ca_27131, Ca_02905, Ca_30181, Ca_13506, Ca_13734, Ca_06798, Ca_14508, Ca_01087, Ca_04728, Ca_18113, Ca_23714, Ca_20039, Ca_01166, Ca_01167, Ca_29382, Ca_29747, Ca_04691, Ca_05157, Ca_21825, Ca_05768, Ca_06302, Ca_24284, Ca_07823, Ca_03164, Ca_22388, Ca_24673, Ca_07815, Ca_07909, Ca_08651, Ca_16945, Ca_16946, Ca_09539, Ca_10138, Ca_10546, Ca_11051, Ca_04989, Ca_11766, Ca_22696, Ca_19111, Ca_23796, Ca_26401, Ca_03533, Ca_09538, Ca_10103, Ca_11854, Ca_19515, Ca_19567, Ca_28077, Ca_18120, Ca_21911, Ca_12041, Ca_19213, Ca_19738, Ca_20065, Ca_07092, Ca_16124, Ca_03321, Ca_03369, Ca_04453, Ca_09905, Ca_19177, Ca_19613, Ca_24182, Ca_24191, Ca_00220, Ca_14705, Ca_15638, Ca_16096, Ca_08633, Ca_28616, Ca_16588, Ca_20369, Ca_10012, Ca_21422, Ca_11639, Ca_22715, Ca_22716, Ca_19026, Ca_24086, Ca_24814, Ca_01605, Ca_29533, Ca_12502, Ca_23437, Ca_00707, Ca_28934, Ca_17969, Ca_23376, Ca_25504, Ca_14905, Ca_26952, Ca_28568, Ca_03479, Ca_28984, Ca_10858, Ca_04939, Ca_24244, Ca_08964, Ca_28719, Ca_25037, Ca_15203, Ca_08857, Ca_16906, Ca_20679, Ca_20694, Ca_17968, Ca_05370
